Pathway: Aminobenzoate degradation - Brachybacterium vulturis
KEGG pathway brz00627
Organism: Brachybacterium vulturis (Prokaryotes > Bacteria > Actinomycetota > Brachybacterium)
Derived from the reference map by orthology, which does not show that the pathway is active here.
Only part of this genome's gene assignments is listed here.
Class: Metabolism > Xenobiotics biodegradation and metabolism

## Reactions
  Benzoyl phosphate => Benzoate. Benzoyl phosphate + H2O <=> Benzoate + Orthophosphate (R01421, EC 3.6.1.7). Catalysed by acylphosphatase: CFK38_07825.
  Phenol => Catechol. Phenol + Oxygen + NADPH + H+ <=> Catechol + NADP+ + H2O (R00815, EC 1.14.13.7). Catalysed by phenol 2-monooxygenase (NADPH): CFK38_04880.
  Benzamide => Benzoate. Benzamide + H2O <=> Benzoate + Ammonia (R05590, EC 3.5.1.4). Catalysed by amidase: CFK38_13270.
